Selenocysteinyl-tRNA(Sec) biosynthesis in Terriglobus albidus

Class: Aminoacyl-tRNA biosynthesis. Proteins placed by automatic annotation (unreviewed entries).

Sub-pathway: L-seryl-tRNA(Sec) from L-serine and tRNA(Sec)
Step 1 of 1: serine--tRNA ligase (EC 6.1.1.11). Genes: serS (FTW19_08385, A0A5B9EBE6)
  tRNA(Ser) + L-serine + ATP = L-seryl-tRNA(Ser) + AMP + diphosphate + H(+) [RHEA:12292]
  tRNA(Sec) + L-serine + ATP = L-seryl-tRNA(Sec) + AMP + diphosphate + H(+) [RHEA:42580]
